MapMan bin: Nucleotide metabolism > pyrimidines > de novo biosynthesis
Species: Cucumis sativus L.
Database: MapMan bin assignment (PLAZA 5.0)
Identifier: 6.2.1
Parent bin: Nucleotide metabolism > pyrimidines
Child terms with annotated genes: Nucleotide metabolism > pyrimidines > de novo biosynthesis > carbamoyl phosphate synthetase heterodimer (2); Nucleotide metabolism > pyrimidines > de novo biosynthesis > aspartate transcarbamoylase (1); Nucleotide metabolism > pyrimidines > de novo biosynthesis > dihydroorotase (1); Nucleotide metabolism > pyrimidines > de novo biosynthesis > dihydroorotate dehydrogenase (2); Nucleotide metabolism > pyrimidines > de novo biosynthesis > UMP synthase (1); Nucleotide metabolism > pyrimidines > de novo biosynthesis > CTP synthetase (3)

Nucleotide metabolism > pyrimidines > de novo biosynthesis > carbamoyl phosphate synthetase heterodimer (2):
CsaV3_5G029640, CsaV3_7G021350

Nucleotide metabolism > pyrimidines > de novo biosynthesis > aspartate transcarbamoylase (1):
CsaV3_3G004920

Nucleotide metabolism > pyrimidines > de novo biosynthesis > dihydroorotase (1):
CsaV3_3G041260

Nucleotide metabolism > pyrimidines > de novo biosynthesis > dihydroorotate dehydrogenase (2):
CsaV3_1G039280, CsaV3_5G020740

Nucleotide metabolism > pyrimidines > de novo biosynthesis > UMP synthase (1):
- CsaV3_5G024820

Nucleotide metabolism > pyrimidines > de novo biosynthesis > CTP synthetase (3):
CsaV3_6G053210 CsaV3_7G023220 CsaV3_7G029810
